Aromatic Compounds Degradation, Toluene Pathway in Azotobacter chroococcum NCIMB 8003
Subsystem of EMBL GEMs Azotobacter chroococcum NCIMB 8003, a genome-scale metabolic model of Azotobacter chroococcum NCIMB 8003. It holds 18 reactions and 9 genes.
The model file names no subsystems; reactions are grouped by the subsystem or pathway that their identifiers have in BiGG, VMH, KEGG or MetaCyc, so a group may be only a fragment of its pathway.

reaction | equation | compartment | EC | gene rule | PMID
CAT23DOX: Catechol 2 3 dioxygenase | O2 + Catechol → 2-Hydroxymuconate semialdehyde | cytosol | 1.13.11.2 | WP_039805886.1 | -
HMSD: 2 Hydroxymuconate semialdehyde | H2O + Nicotinamide adenine dinucleotide + 2-Hydroxymuconate semialdehyde → 3 H+ + Nicotinamide adenine dinucleotide - reduced + 2-Hydroxymuconate | cytosol | 1.2.1.85 | WP_039805885.1 | -
4OT: 4 oxalocrotonate tautomerase | 2-Hydroxymuconate ⇌ 4-oxalocrotonate | cytosol | 5.3.2.6 | ACG10_RS17380 [WP_039805889_1] | -
4OD: 4 oxalocrotonate decarboxylase | H+ + 4-oxalocrotonate → CO2 + 2-Oxopent-4-enoate | cytosol | - | WP_039807129.1 | -
HMSH: 2 hydroxymuconic semi aldehyde | H2O + 2-Hydroxymuconate semialdehyde → Formate + 2 H+ + 2-Oxopent-4-enoate | cytosol | 3.7.1.9 | WP_039801187.1 | -
PXMO: Toluene monooxygenase  pWW0 | H+ + Nicotinamide adenine dinucleotide - reduced + O2 + P-methyltoluene → H2O + Nicotinamide adenine dinucleotide + 4-methylbenzyl alcohol | cytosol | 1.14.13.- | - | -
4MBZALDH: Benzyl alcohol dehydrogenase | Nicotinamide adenine dinucleotide + 4-methylbenzyl alcohol → H+ + Nicotinamide adenine dinucleotide - reduced + P-methylbenzaldehyde | cytosol | 1.1.1.90 | - | -
4MBZDH: Benzaldehyde dehydrogenase | H2O + Nicotinamide adenine dinucleotide + P-methylbenzaldehyde → 2 H+ + Nicotinamide adenine dinucleotide - reduced + P-toluate | cytosol | 1.2.1.28, 1.2.1.3, 1.2.1.7 | - | -
PTOLDOX: Benzoate 1 2 dioxygenase | H+ + Nicotinamide adenine dinucleotide - reduced + O2 + P-toluate → Nicotinamide adenine dinucleotide + Cis-1,2-Dihydroxy-4-methylcyclohexa-3,5-diene-1-carboxylate | cytosol | 1.14.12.- | WP_039805895.1 and WP_039808128.1 | -
DH4MCHCDH: 1 2 dihydrodihydroxybenzoate dehydrogenase | Nicotinamide adenine dinucleotide + Cis-1,2-Dihydroxy-4-methylcyclohexa-3,5-diene-1-carboxylate → CO2 + Nicotinamide adenine dinucleotide - reduced + 4-Methylcatechol | cytosol | 1.3.1.67 | WP_039805894.1 | -
4MCAT23DOX: Catechol 2 3 dioxygenase | O2 + 4-Methylcatechol → H+ + 2-Hydroxy-5-methyl-cis,cis-muconic semialdehyde | cytosol | 1.13.11.2 | WP_039805886.1 | -
HMSD2: 2 Hydroxymuconate semialdehyde | H2O + Nicotinamide adenine dinucleotide + 2-Hydroxy-5-methyl-cis,cis-muconic semialdehyde → 2 H+ + Nicotinamide adenine dinucleotide - reduced + 2-Hydroxy-5-methyl-cis,cis-muconate | cytosol | 1.2.1.85 | WP_039805885.1 | -
4OT2: 4 oxalocrotonate tautomerase  pXylene | 2-Hydroxy-5-methyl-cis,cis-muconate ⇌ 2-oxo-5-methyl-cis-muconate | cytosol | 5.3.2.6 | ACG10_RS17380 [WP_039805889_1] | -
4OD2: 4 oxalocrotonate decarboxylase p xylene | H+ + 2-oxo-5-methyl-cis-muconate → CO2 + 2-Hydroxy-cis-hex-2,4-dienoate | cytosol | 4.1.1.77 | WP_039807129.1 | -
OP4ENH2: 2 oxopent 4 enoate hydratase p xylene | H2O + 2-Hydroxy-cis-hex-2,4-dienoate → 4-Hydroxy-2-oxohexanoic acid | cytosol | 4.2.1.132 | - | -
HOPNTAL2: 4-hydroxy-2-oxopentanoate aldolase(p-xylene) | 4-Hydroxy-2-oxohexanoic acid → Propanal + Pyruvate | cytosol | 4.1.3.43 | WP_039805884.1 | -
HMSH2: 2 hydroxymuconic semi aldehyde  p xylene | H2O + 2-Hydroxy-5-methyl-cis,cis-muconic semialdehyde → Formate + H+ + 2-Hydroxy-cis-hex-2,4-dienoate | cytosol | 3.7.1.9 | WP_039801187.1 | -
XMO: Toluene monooxygenase  pWW0 | H+ + Nicotinamide adenine dinucleotide - reduced + O2 + Toluene → H2O + Nicotinamide adenine dinucleotide + Benzyl alcohol | cytosol | 1.14.13, 1.14.13. | - | -

Genes: WP_039805886.1, WP_039807129.1, ACG10_RS17380, WP_039805894.1, WP_039805885.1, WP_039801187.1, WP_039805884.1, WP_039805895.1, WP_039808128.1